Pentose and glucuronate interconversions - Corynebacterium belfantii
KEGG pathway cbel00040
Organism: Corynebacterium belfantii (Prokaryotes > Bacteria > Actinomycetota > Corynebacterium)
Derived from the reference map by orthology, which does not show that the pathway is active here.
Class: Metabolism > Carbohydrate metabolism

Reactions
  UDP-glucose <=> UDP-glucuronate. UDP-glucose + H2O + 2 NAD+ <=> UDP-glucuronate + 2 NADH + 2 H+ (R00286, EC 1.1.1.22). Catalysed by UDPglucose 6-dehydrogenase: ABMV07_12190.
  D-Xylulose <=> D-Xylulose 5-phosphate. ATP + D-Xylulose <=> ADP + D-Xylulose 5-phosphate (R01639, EC 2.7.1.17). Catalysed by xylulokinase: ABMV07_09710.
  D-Glucose 1-phosphate => UDP-glucose. UTP + D-Glucose 1-phosphate <=> Diphosphate + UDP-glucose (R00289, EC 2.7.7.9). Catalysed by UTP--glucose-1-phosphate uridylyltransferase: ABMV07_04775.
  D-Ribulose 5-phosphate <=> D-Xylulose 5-phosphate (R01529, EC 5.1.3.1). Catalysed by ribulose-phosphate 3-epimerase: rpe (ABMV07_07375).
